Coenzyme A biosynthesis in Anabaena cylindrica PCC 7122

Class: Cofactor biosynthesis. Proteins placed by automatic annotation (unreviewed entries).

Sub-pathway: CoA from (R)-pantothenate
Step 1 of 5: pantothenate kinase (EC 2.7.1.33). Genes: coaX (Anacy_2634, K9ZH43)
  (R)-pantothenate + ATP = (R)-4'-phosphopantothenate + ADP + H(+) [RHEA:16373]
Step 3 of 5: phosphopantothenoylcysteine decarboxylase (EC 4.1.1.36); phosphopantothenate--cysteine ligase (CTP) (EC 6.3.2.5). Genes: coaBC (Anacy_0363, K9ZC55)
  N-[(R)-4-phosphopantothenoyl]-L-cysteine + H(+) = (R)-4'-phosphopantetheine + CO2 [RHEA:16793]
  (R)-4'-phosphopantothenate + L-cysteine + CTP = N-[(R)-4-phosphopantothenoyl]-L-cysteine + CMP + diphosphate + H(+) [RHEA:19397]
Step 4 of 5: pantetheine-phosphate adenylyltransferase (EC 2.7.7.3). Genes: coaD (Anacy_1561, K9ZD05)
  (R)-4'-phosphopantetheine + ATP + H(+) = 3'-dephospho-CoA + diphosphate [RHEA:19801]
Step 5 of 5: dephospho-CoA kinase (EC 2.7.1.24). Genes: coaE (Anacy_5293, K9ZP98)
  3'-dephospho-CoA + ATP = ADP + CoA + H(+) [RHEA:18245]
